Lipid IV(A) biosynthesis in Nitrobacter hamburgensis X14

Class: Glycolipid biosynthesis. Proteins placed by automatic annotation (unreviewed entries).

Sub-pathway: lipid IV(A) from (3R)-3-hydroxytetradecanoyl-[acyl-carrier-protein] and UDP-N-acetyl-alpha-D-glucosamine
Step 1 of 6: acyl-[acyl-carrier-protein]--UDP-N-acetylglucosamine O-acyltransferase (EC 2.3.1.129). Genes: lpxA (Nham_1705, Q1QMM6)
  a (3R)-hydroxyacyl-[ACP] + UDP-N-acetyl-alpha-D-glucosamine = a UDP-3-O-[(3R)-3-hydroxyacyl]-N-acetyl-alpha-D-glucosamine + holo-[ACP] [RHEA:67812]
Step 2 of 6: UDP-3-O-acyl-N-acetylglucosamine deacetylase (EC 3.5.1.108). Genes: lpxC (Nham_1287, Q1QNT5)
  a UDP-3-O-[(3R)-3-hydroxyacyl]-N-acetyl-alpha-D-glucosamine + H2O = a UDP-3-O-[(3R)-3-hydroxyacyl]-alpha-D-glucosamine + acetate [RHEA:67816]
